# XAGE5
Organism: Homo sapiens
Evidence: text mining, prediction, high-throughput screens or automatic expansion of pathway diagrams; not curated as such by hand
Identifier: Q8WWM1
Protein name: X antigen family member 5

Text-mined or predicted regulation:
1. Transcription factors without a cited paper, each regulates transcription of XAGE5: E2F1 [RegNetwork, TRED, DoRothEA confidence D]